Organism: Homo sapiens
Evidence: text mining, prediction, high-throughput screens or automatic expansion of pathway diagrams; not curated as such by hand

Text-mined or predicted regulation:
1. FOXO1 (Forkhead box protein O1) induces transcription of [this gene product] [TFactS, DoRothEA confidence D; PMID 12351634]
2. FOXO3 (Forkhead box protein O3) induces transcription of [this gene product] [TFactS, DoRothEA confidence D; PMID 12351634]
3. Transcription factors without a cited paper, each regulates transcription of [this gene product]: BATF, BCL11A, BMAL1, EBF1, EOMES, FOXP1, GTF2B, HOXB13, IRF4, MAFB, MEF2A, NANOG, PDX1, POU5F1, RBPJ, RUNX3, TBX21, TCF7, TERF1 [ReMap, DoRothEA confidence D]; CEBPA, CTCF, E2F4, EGR1, ETS1, FOXA1, GATA3, HNF4A, PRDM14, RUNX1, SPI1, STAT1, TFAP2C [PAZAR, DoRothEA confidence D]

Target: ATP8A1
Identifier: Q9Y2Q0
Protein name: Phospholipid-transporting ATPase IA